# One carbon pool by folate - Xenia sp. Carnegie-2017 (soft corals)
KEGG pathway xen00670
Organism: Xenia sp. Carnegie-2017 (soft corals) (Eukaryotes > Animals > other Eumetazoa > Cnidarians)
Derived from the reference map by orthology, which does not show that the pathway is active here.
Only part of this genome's gene assignments is listed here.
Class: Metabolism > Metabolism of cofactors and vitamins

C1-unit interconversion, eukaryotes (module M00141, complete in this genome):
(1) Tetrahydrofolate <=> 5,10-Methylenetetrahydrofolate. 5,10-Methylenetetrahydrofolate + Glycine + H2O <=> Tetrahydrofolate + L-Serine (R00945, EC 2.1.2.1). Catalysed by glycine hydroxymethyltransferase: 124440325, 124448174.
(2) 5,10-Methylenetetrahydrofolate <=> 5,10-Methenyltetrahydrofolate. 5,10-Methylenetetrahydrofolate + NADP+ <=> 5,10-Methenyltetrahydrofolate + NADPH (R01220, EC 1.5.1.5). Catalysed by methylenetetrahydrofolate dehydrogenase (NADP+) / methenyltetrahydrofolate cyclohydrolase / formyltetrahydrofolate synthetase: 124452417.
(3) 5,10-Methenyltetrahydrofolate <=> 10-Formyltetrahydrofolate. 5,10-Methenyltetrahydrofolate + H2O <=> 10-Formyltetrahydrofolate + H+ (R01655, EC 3.5.4.9). Catalysed by methylenetetrahydrofolate dehydrogenase (NADP+) / methenyltetrahydrofolate cyclohydrolase / formyltetrahydrofolate synthetase: 124452417.
(4) 10-Formyltetrahydrofolate <=> Tetrahydrofolate. Tetrahydrofolate + Formate + ATP <=> ADP + Orthophosphate + 10-Formyltetrahydrofolate (R00943, EC 6.3.4.3). Catalysed by methylenetetrahydrofolate dehydrogenase (NADP+) / methenyltetrahydrofolate cyclohydrolase / formyltetrahydrofolate synthetase: 124452417.

Methionine degradation (module M00035, complete in this genome):
(1) L-Methionine => S-Adenosyl-L-methionine. Orthophosphate + Diphosphate + S-Adenosyl-L-methionine <=> ATP + L-Methionine + H2O (R00177, EC 2.5.1.6). Catalysed by S-adenosylmethionine synthetase: 124453629.
(2) S-Adenosyl-L-methionine => S-Adenosyl-L-homocysteine. S-Adenosyl-L-methionine + DNA cytosine <=> S-Adenosyl-L-homocysteine + 5-Methylcytosine in DNA (R04858, EC 2.1.1.37). Catalysed by DNA (cytosine-5)-methyltransferase 3: 124454648.
(3) S-Adenosyl-L-homocysteine => L-Homocysteine. S-Adenosyl-L-homocysteine + H2O <=> Adenosine + L-Homocysteine (R00192, EC 3.13.2.1). Catalysed by adenosylhomocysteinase: 124435396, 124436994.
(4) L-Serine + L-Homocysteine => L-Cystathionine. L-Serine + L-Homocysteine <=> L-Cystathionine + H2O (R01290, EC 4.2.1.22). Catalysed by cystathionine beta-synthase: 124446483.

Further reactions:
  Betaine => N,N-Dimethylglycine. Betaine + L-Homocysteine <=> N,N-Dimethylglycine + L-Methionine (R02821, EC 2.1.1.5). Catalysed by betaine-homocysteine S-methyltransferase: 124453110, 124455543.
  L-Cystathionine => L-Cysteine. L-Cystathionine + H2O <=> L-Cysteine + Ammonia + 2-Oxobutanoate (R01001, EC 4.4.1.1). Catalysed by cystathionine gamma-lyase: 124439926.
  Betaine aldehyde => Betaine. Betaine aldehyde + NAD+ + H2O <=> Betaine + NADH + 2 H+ (R02565, EC 1.2.1.8). Catalysed by aldehyde dehydrogenase family 7 member A1: 124450242.
  Betaine aldehyde => Betaine. Betaine aldehyde + NADP+ + H2O <=> Betaine + NADPH + 2 H+ (R02566, EC 1.2.1.8). Catalysed by aldehyde dehydrogenase family 7 member A1: 124450242.
  5-Methyltetrahydrofolate <=> Tetrahydrofolate. 5-Methyltetrahydrofolate + L-Homocysteine <=> Tetrahydrofolate + L-Methionine (R00946, EC 2.1.1.13). Catalysed by 5-methyltetrahydrofolate--homocysteine methyltransferase: 124441816.
  Tetrahydrofolate <=> 5,10-Methylenetetrahydrofolate. [Protein]-S8-aminomethyldihydrolipoyllysine + Tetrahydrofolate <=> Dihydrolipoylprotein + 5,10-Methylenetetrahydrofolate + Ammonia (R04125, EC 2.1.2.10). Catalysed by glycine cleavage system T protein (aminomethyltransferase): 124434967.
  5,10-Methylenetetrahydrofolate => 5-Methyltetrahydrofolate. 5-Methyltetrahydrofolate + NADP+ <=> 5,10-Methylenetetrahydrofolate + NADPH + H+ (R01224, EC 1.5.1.53). Catalysed by methylenetetrahydrofolate reductase (NADPH): 124457394.
  5,10-Methylenetetrahydrofolate <=> Dihydrofolate. dUMP + 5,10-Methylenetetrahydrofolate <=> Dihydrofolate + dTMP (R02101, EC 2.1.1.45). Catalysed by thymidylate synthase: 124458580.
  5,10-Methenyltetrahydrofolate => Folinic acid. Folinic acid <=> 5,10-Methenyltetrahydrofolate + H2O (R02300, EC 2.1.2.10). Catalysed by glycine cleavage system T protein (aminomethyltransferase): 124434967.
  Folinic acid => 5,10-Methenyltetrahydrofolate. ATP + Folinic acid + H+ <=> ADP + Orthophosphate + 5,10-Methenyltetrahydrofolate (R02301, EC 6.3.3.2). Catalysed by 5-formyltetrahydrofolate cyclo-ligase: 124441864.
  5,10-Methenyltetrahydrofolate <=> 5-Formiminotetrahydrofolate. 5-Formiminotetrahydrofolate + H+ <=> 5,10-Methenyltetrahydrofolate + Ammonia (R02302, EC 4.3.1.4). Catalysed by glutamate formiminotransferase / formiminotetrahydrofolate cyclodeaminase: 124440119.
  5-Formiminotetrahydrofolate <=> Tetrahydrofolate. 5-Formiminotetrahydrofolate + L-Glutamate <=> Tetrahydrofolate + N-Formimino-L-glutamate (R02287, EC 2.1.2.5). Catalysed by glutamate formiminotransferase / formiminotetrahydrofolate cyclodeaminase: 124440119.
  5,10-Methenyltetrahydrofolate => Tetrahydrofolate. 5'-Phosphoribosylglycinamide + 5,10-Methenyltetrahydrofolate + H2O <=> 5'-Phosphoribosyl-N-formylglycinamide + Tetrahydrofolate (R04326, EC 2.1.2.2). Catalysed by phosphoribosylamine--glycine ligase / phosphoribosylglycinamide formyltransferase / phosphoribosylformylglycinamidine cyclo-ligase: 124443189.
  Folinic acid => Tetrahydrofolate. Folinic acid + L-Glutamate <=> Tetrahydrofolate + N-Formyl-L-glutamate (R03189, EC 2.1.2.5). Catalysed by glutamate formiminotransferase / formiminotetrahydrofolate cyclodeaminase: 124440119.
  10-Formyltetrahydrofolate => Tetrahydrofolate. 10-Formyltetrahydrofolate + NADP+ + H2O <=> Tetrahydrofolate + CO2 + NADPH + H+ (R00941, EC 1.5.1.6). Catalysed by formyltetrahydrofolate dehydrogenase: 124434062.
  10-Formyltetrahydrofolate <=> Tetrahydrofolate. 10-Formyltetrahydrofolate + 5'-Phosphoribosylglycinamide <=> Tetrahydrofolate + 5'-Phosphoribosyl-N-formylglycinamide (R04325, EC 2.1.2.2). Catalysed by phosphoribosylamine--glycine ligase / phosphoribosylglycinamide formyltransferase / phosphoribosylformylglycinamidine cyclo-ligase: 124443189.
  10-Formyltetrahydrofolate <=> Tetrahydrofolate. 10-Formyltetrahydrofolate + 1-(5'-Phosphoribosyl)-5-amino-4-imidazolecarboxamide <=> Tetrahydrofolate + 1-(5'-Phosphoribosyl)-5-formamido-4-imidazolecarboxamide (R04560, EC 2.1.2.3). Catalysed by phosphoribosylaminoimidazolecarboxamide formyltransferase / IMP cyclohydrolase: 124440067.

Other genes on the map:
  124444368: glycine dehydrogenase (decarboxylating), mitochondrial-like [K00281; EC 1.4.4.2]
  124445064: dihydrolipoyl dehydrogenase, mitochondrial-like [K00382; EC 1.8.1.4]
  124437066: glycine cleavage system H protein-like [K02437]

Modules complete in this genome:
  Methionine degradation (M00035)
  C1-unit interconversion, eukaryotes (M00141)
  Cysteine biosynthesis, homocysteine + serine => cysteine (M00338)
  Glycine cleavage system (M00621)
